Amino acid metabolism > degradation > methionine > methionine gamma-lyase
Schrenkiella parvula, MapMan bin assignment (PLAZA 5.0)

Identifier: 4.2.9.1
Parent bin: Amino acid metabolism > degradation > methionine

Genes assigned to this bin (1):
- Sp2g00050
